MapMan bin: Protein biosynthesis > organelle machinery > plastidial ribosome > plastidial ribosome-associated proteins > ribosome biogenesis factor (RsgA)
Species: Pisum sativum
Database: MapMan bin assignment (PLAZA 5.0)
Identifier: 17.7.2.3.4
Parent bin: Protein biosynthesis > organelle machinery > plastidial ribosome > plastidial ribosome-associated proteins

Genes assigned to this bin (2):
- Psat5g095160
- Psat5g095080
